Transport in Vitreoscilla stercoraria DSM 513
Subsystem of EMBL GEMs Vitreoscilla stercoraria DSM 513, a genome-scale metabolic model of Vitreoscilla stercoraria DSM 513. It holds 61 reactions and 38 genes.
The model file names no subsystems; reactions are grouped by the subsystem or pathway that their identifiers have in BiGG, VMH, KEGG or MetaCyc, so a group may be only a fragment of its pathway.

- H+ [extracellular space] + 2-Phosphoglycolate [extracellular space] ⇌ 2-Phosphoglycolate [cytosol] + H+ [cytosol]. 2 Phosphoglycolate transport inout via proton symport, no gene assigned.
- Adenosine [extracellular space] + H+ [extracellular space] → Adenosine [cytosol] + H+ [cytosol]. Adenosine transport in via proton symport, encoded by WP_019958806.1.
- Putrescine [cytosol] + Agmatine [periplasm] ⇌ Agmatine [cytosol] + Putrescine [periplasm]. Agmatine/putrescine antiporter (periplasm), encoded by WP_019957437.1.
- L-Arabinose [extracellular space] + H+ [extracellular space] ⇌ L-Arabinose [cytosol] + H+ [cytosol]. L-arabinose transport via proton symport, no gene assigned.
- L-Asparagine [extracellular space] + H+ [extracellular space] ⇌ L-Asparagine [cytosol] + H+ [cytosol]. L asparagine reversible transport via proton symport, no gene assigned.
- Beta-Alanine [extracellular space] + H+ [extracellular space] → Beta-Alanine [cytosol] + H+ [cytosol]. Beta Alanine transport in via proton symport, encoded by WP_019957437.1.
- R R 2 3 Butanediol [cytosol] ⇌ R R 2 3 Butanediol [extracellular space]. R R  butanediol transport, no gene assigned.
- ATP [cytosol] + H2O [cytosol] + Butanesulfonate [extracellular space] → ADP [cytosol] + H+ [cytosol] + Phosphate [cytosol] + Butanesulfonate [cytosol]. Butanesulfonate transport via ABC system, no gene assigned.
- Cadmium [cytosol] + H+ [extracellular space] + Potassium [extracellular space] → H+ [cytosol] + Potassium [cytosol] + Cadmium [extracellular space]. Cadminum transport out via antiport, encoded by WP_019958180.1.
- Citrate [extracellular space] + H+ [extracellular space] + Nickel [extracellular space] → Citrate [cytosol] + H+ [cytosol] + Nickel [cytosol]. Citrate transport in via Ni complex, no gene assigned.
- Co2+ [cytosol] ⇌ Co2+ [extracellular space]. Cobalt (Co+2) transport via diffusion (extracellular to cytoplasm), encoded by WP_019958787.1.
- ATP [cytosol] + H2O [cytosol] + L-Carnitine [extracellular space] → ADP [cytosol] + L-Carnitine [cytosol] + H+ [cytosol] + Phosphate [cytosol]. L-carnitine transport via ABC system, no gene assigned.
- H+ [extracellular space] + Chromate [cytosol] → H+ [cytosol] + Chromate [extracellular space]. Chromate transport out via proton antiport, no gene assigned.
- ATP [cytosol] + Cu2+ [cytosol] + H2O [cytosol] → ADP [cytosol] + H+ [cytosol] + Phosphate [cytosol] + Cu2+ [extracellular space]. Copper export via ATPase (EC 3.6.3.4), encoded by WP_026353638.1.
- Cytidine [extracellular space] + H+ [extracellular space] → Cytidine [cytosol] + H+ [cytosol]. Cytidine transport in via proton symport, encoded by WP_019958806.1.
- H+ [extracellular space] + Diacetyl [cytosol] → H+ [cytosol] + Diacetyl [extracellular space]. Diacetyl transport out via proton antiport, no gene assigned.
- D-Alanine [extracellular space] + H+ [extracellular space] ⇌ D-Alanine [cytosol] + H+ [cytosol]. D-alanine transport via proton symport, encoded by WP_019958381.1 or WP_019959156.1 or WP_019959409.1.
- Dodecanoate (n-C12:0) [periplasm] + H+ [periplasm] → Dodecanoate (n-C12:0) [cytosol] + H+ [cytosol]. Dodecanoate transport via proton symport, no gene assigned.
- H+ [extracellular space] + D-Serine [extracellular space] ⇌ H+ [cytosol] + D-Serine [cytosol]. D-serine transport via proton symport, encoded by WP_019959409.1.
- ATP [cytosol] + H2O [cytosol] + Ethanesulfonate [extracellular space] → ADP [cytosol] + H+ [cytosol] + Phosphate [cytosol] + Ethanesulfonate [cytosol]. Ethanesulfonate transport via ABC system, no gene assigned.
- ATP [cytosol] + H2O [cytosol] + Fe2+ [extracellular space] → ADP [cytosol] + Fe2+ [cytosol] + H+ [cytosol] + Phosphate [cytosol]. Iron (II) transport via ABC system, encoded by WP_019957408.1.
- ATP [cytosol] + H2O [cytosol] + 2 Citrate [extracellular space] + Fe3+ [extracellular space] → ADP [cytosol] + 2 Citrate [cytosol] + Fe3+ [cytosol] + H+ [cytosol] + Phosphate [cytosol]. Iron  III  dicitrate transport via ABC system, encoded by WP_019957159.1 and WP_019957160.1.
- Phosphoenolpyruvate [cytosol] + D-Fructose [extracellular space] → D-Fructose 1-phosphate [cytosol] + Pyruvate [cytosol]. D-fructose transport via PEP:Pyr PTS, encoded by WP_026353469.1 or (WP_019959337.1 and WP_019959338.1 and WP_026353469.1).
- ATP [cytosol] + H2O [cytosol] + L-Glutamine [extracellular space] → ADP [cytosol] + L-Glutamine [cytosol] + H+ [cytosol] + Phosphate [cytosol]. L-glutamine transport via ABC system (EC 3.6.3.21), encoded by WP_019957623.1 and WP_026353434.1 and WP_026353435.1.
- ATP [cytosol] + H2O [cytosol] + L-Glutamate [extracellular space] → ADP [cytosol] + L-Glutamate [cytosol] + H+ [cytosol] + Phosphate [cytosol]. L-glutamate transport via ABC system (EC 3.6.3.21), encoded by WP_019957623.1 and WP_019959281.1.
- Glycine betaine [extracellular space] + H+ [extracellular space] ⇌ Glycine betaine [cytosol] + H+ [cytosol]. Glycine betaine transport via proton symport, reversible, no gene assigned.
- Phosphate [cytosol] + Glycerol 3-phosphate [extracellular space] → Glycerol 3-phosphate [cytosol] + Phosphate [extracellular space]. Glycerol-3-phosphate : phosphate antiporter, no gene assigned.
- H+ [extracellular space] + Hexadecanoate (n-C16:0) [extracellular space] → H+ [cytosol] + Hexadecanoate (n-C16:0) [cytosol]. Hexadecanoate transport via proton symport, encoded by WP_019958281.1.
- H+ [periplasm] + Hexadecanoate (n-C16:0) [periplasm] → H+ [cytosol] + Hexadecanoate (n-C16:0) [cytosol]. Hexadecanoate transport via proton symport, encoded by WP_019958281.1 or WP_026353344.1.
- ATP [cytosol] + H2O [cytosol] + Hexanesulfonate [extracellular space] → ADP [cytosol] + H+ [cytosol] + Phosphate [cytosol] + Hexanesulfonate [cytosol]. Hexanesulfonate transport via ABC system, no gene assigned.
- H+ [extracellular space] + L-Histidine [extracellular space] ⇌ H+ [cytosol] + L-Histidine [cytosol]. L histidine reversible transport via proton symport, encoded by WP_019957437.1.
- H+ [extracellular space] + L-Isoleucine [extracellular space] ⇌ H+ [cytosol] + L-Isoleucine [cytosol]. L isoleucine reversible transport via proton symport, encoded by WP_019958347.1.
- ATP [cytosol] + H2O [cytosol] + Isethionate [extracellular space] → ADP [cytosol] + H+ [cytosol] + Phosphate [cytosol] + Isethionate [cytosol]. Isethionate transport via ABC system, no gene assigned.
- H+ [extracellular space] + L-Leucine [extracellular space] ⇌ H+ [cytosol] + L-Leucine [cytosol]. L leucine reversible transport via proton symport, encoded by WP_019958347.1.
- L-Lysine [cytosol] + H+ [extracellular space] → H+ [cytosol] + L-Lysine [extracellular space]. L lysine transport out via proton antiport reversible, encoded by WP_019959323.1.
- L-Lactate [cytosol] + Sodium [cytosol] + 2 H+ [extracellular space] + L-Malate [extracellular space] → 2 H+ [cytosol] + L-Malate [cytosol] + L-Lactate [extracellular space] + Sodium [extracellular space]. Malate HNa lactate antiporter, encoded by WP_040755689.1.
- ATP [cytosol] + H2O [cytosol] + L-Methionine [extracellular space] → ADP [cytosol] + H+ [cytosol] + L-Methionine [cytosol] + Phosphate [cytosol]. L-methionine transport via ABC system, encoded by WP_019958358.1 and WP_019958359.1 and WP_019958360.1.
- Magnesium [extracellular space] → Magnesium [cytosol]. Magnesium transport in/out via permease (no H+), encoded by WP_019958779.1 or WP_019958787.1.
- Nitrate [cytosol] + H+ [extracellular space] → H+ [cytosol] + Nitrate [extracellular space]. Nitrate transport in via proton symport, no gene assigned.
- H+ [extracellular space] + Octadecanoate (n-C18:0) [extracellular space] → H+ [cytosol] + Octadecanoate (n-C18:0) [cytosol]. Octadecanoate transport via proton symport, encoded by WP_019958281.1.
- H+ [periplasm] + Octadecanoate (n-C18:0) [periplasm] → H+ [cytosol] + Octadecanoate (n-C18:0) [cytosol]. Octadecanoate transport via proton symport, encoded by WP_019959171.1.
- H+ [periplasm] + Octadecenoate (n-C18:1) [periplasm] → H+ [cytosol] + Octadecenoate (n-C18:1) [cytosol]. Octadecenoate transport via proton symport, encoded by WP_019959171.1.
- H+ [extracellular space] + L-Phenylalanine [extracellular space] ⇌ H+ [cytosol] + L-Phenylalanine [cytosol]. L phenylalanine reversible transport via proton symport, encoded by WP_019957437.1.
- 3 Sodium [extracellular space] + Phosphate [extracellular space] → 3 Sodium [cytosol] + Phosphate [cytosol]. Phosphate transport in/out via three Na+ symporter, encoded by WP_019959507.1.
- H+ [extracellular space] + L-Serine [extracellular space] ⇌ H+ [cytosol] + L-Serine [cytosol]. L serine reversible transport via proton symport, encoded by WP_019959409.1.
- H+ [extracellular space] + Shikimate [extracellular space] ⇌ H+ [cytosol] + Shikimate [cytosol]. SKMt2, encoded by WP_026353484.1.
- H+ [extracellular space] + Sulfate [extracellular space] → H+ [cytosol] + Sulfate [cytosol]. Sulfate transport in via proton symport, encoded by WP_019957754.1.
- Sulfur [extracellular space] ⇌ Sulfur [cytosol]. Sulfur diffusion, spontaneous (no gene).
- ATP [cytosol] + H2O [cytosol] + Sulfoacetate [extracellular space] → ADP [cytosol] + H+ [cytosol] + Phosphate [cytosol] + Sulfoacetate [cytosol]. Sulfoacetate transport via ABC system, no gene assigned.
- H+ [extracellular space] + Thymidine [extracellular space] → H+ [cytosol] + Thymidine [cytosol]. Thymidine transport in via proton symport, encoded by WP_019958806.1.
- H+ [extracellular space] + L-Tryptophan [extracellular space] ⇌ H+ [cytosol] + L-Tryptophan [cytosol]. L tryptophan reversible transport via proton symport, encoded by WP_019957437.1.
- H+ [extracellular space] + Tetradecanoate (n-C14:0) [extracellular space] → H+ [cytosol] + Tetradecanoate (n-C14:0) [cytosol]. Tetradecanoate transport via proton symport, encoded by WP_019958281.1.
- H+ [extracellular space] + L-Tyrosine [extracellular space] ⇌ H+ [cytosol] + L-Tyrosine [cytosol]. L tyrosine reversible transport via proton symport, encoded by WP_019957437.1.
- H+ [extracellular space] + Uracil [extracellular space] → H+ [cytosol] + Uracil [cytosol]. Uracil transport in via proton symport, encoded by WP_019959026.1.
- H+ [extracellular space] + L-Valine [extracellular space] ⇌ H+ [cytosol] + L-Valine [cytosol]. L valine reversible transport via proton symport, encoded by WP_019958347.1.
- H+ [extracellular space] + Xanthine [extracellular space] → H+ [cytosol] + Xanthine [cytosol]. Xanthine transport in via proton symport, encoded by WP_040755836.1.
- Zinc [cytosol] + H+ [extracellular space] + Potassium [extracellular space] → H+ [cytosol] + Potassium [cytosol] + Zinc [extracellular space]. Zinc transport out via antiport, encoded by WP_019958180.1.
- Calcium [cytosol] + H+ [extracellular space] ⇌ H+ [cytosol] + Calcium [extracellular space]. Calcium transport inout via proton antiporter, encoded by WP_019958340.1.
- Calcium [extracellular space] + Citrate [extracellular space] + H+ [extracellular space] → Calcium [cytosol] + Citrate [cytosol] + H+ [cytosol]. Citrate transport in via Ca complex, no gene assigned.
- ATP [cytosol] + H2O [cytosol] + D-Ribose [extracellular space] → ADP [cytosol] + H+ [cytosol] + Phosphate [cytosol] + D-Ribose [cytosol]. D-ribose transport via ABC system (EC 3.6.3.17), encoded by WP_019959254.1 and WP_019959255.1 and WP_019959256.1 and WP_019959257.1.
- ATP [cytosol] + H2O [cytosol] + D-Ribose [cytosol] → ADP [cytosol] + H+ [cytosol] + Phosphate [cytosol] + D-Ribose [extracellular space]. D ribose transport out via ABC system, encoded by WP_019959254.1 and WP_019959255.1 and WP_019959256.1 and WP_019959257.1.

Genes: WP_019958806.1, WP_019957437.1, WP_019958340.1, WP_019958180.1, WP_019958787.1, WP_026353638.1, WP_019958381.1, WP_019959156.1, WP_019959409.1, WP_019957408.1, WP_019957159.1, WP_019957160.1, WP_026353469.1, WP_019959337.1, WP_019959338.1, WP_019957623.1, WP_026353434.1, WP_026353435.1, WP_019959281.1, WP_019958281.1, WP_026353344.1, WP_019958347.1, WP_019959323.1, WP_040755689.1, WP_019958358.1, WP_019958359.1, WP_019958360.1, WP_019958779.1, WP_019959171.1, WP_019959507.1, WP_019959254.1, WP_019959255.1, WP_019959256.1, WP_019959257.1, WP_026353484.1, WP_019957754.1, WP_019959026.1, WP_040755836.1